Coenzyme metabolism > tetrahydrofolate metabolism > tetrahydrofolate deformylase (PURU)
Fragaria vesca, MapMan bin assignment (PLAZA 5.0)

Identifier: 7.5.9
Parent bin: Coenzyme metabolism > tetrahydrofolate metabolism

Genes assigned to this bin (1):
- FvH4_5g19130
